Organism: Oceanodroma tethys. Proteins placed by automatic annotation (unreviewed entries).

Sub-pathway: xanthine from guanine
Step 1 of 1: guanine deaminase (EC 3.5.4.3). Genes: Gda (HYDTET_R04343, A0A7K9MP58)
  guanine + H2O + H(+) = xanthine + NH4(+) [RHEA:14665]

Pathway: guanine degradation (purine metabolism) in Oceanodroma tethys.
